651561.15 (emmamglass/ProbioticsAndWomensHealth), a genome-scale metabolic model of Chryseobacterium arthrosphaerae: subsystems with one or two reactions
The model file names no subsystems; reactions are grouped by the subsystem or pathway that their identifiers have in BiGG, VMH, KEGG or MetaCyc, so a group may be only a fragment of its pathway.
Gene identifiers with a prefix, such as gaa:HX109_08920, appear to be sequence matches in KEGG and can belong to other species.

Polyketide sugar unit biosynthesis
- L-Glutamate + dTDP-3-oxo-4,6-dideoxy-D-glucose <=> dTDP-3-amino-3,4,6-trideoxy-D-glucose + 2-Oxoglutarate in the cytosol. Dtdp-3-Amino-3,4,6-Trideoxy-D-Glucose:2-Oxoglutarate Aminotransferase (EC 2.6.1.-), encoded by ag:AAC68680.

fatty acid beta-oxidation II (peroxisome)
- O2 + Hexanoyl-CoA => H2O2 + (2E)-Hexenoyl-CoA in the cytosol. Acyl-Coa Oxidase (EC 1.3.3.6), encoded by gaa:HX109_08920 or fnu:FN1424 or vim:GWK91_11775 or eat:EAT1b_0815.

superpathway of cytosolic glycolysis (plants), pyruvate dehydrogenase and TCA cycle
- NAD + CoA + 2-Oxoglutarate <=> NADH + CO2 + Succinyl-CoA in the cytosol. 2-Oxoglutarate dehydrogenase complex (EC 1.2.1.M9, 1.2.4.2, 1.8.1.4), encoded by carh:EGY05_10425 or carh:EGY05_10695 or carh:EGY05_10310 or carh:EGY05_14075 or carh:EGY05_05685 or carh:EGY05_10430.

pyruvate fermentation to acetate and lactate I
- NAD + CoA + Pyruvate <=> NADH + CO2 + Acetyl-CoA in the cytosol. Pyruvate Dehydrogenase (EC 1.2.1.-, 1.2.1.M10, 1.2.4.1), encoded by carh:EGY05_16995 or carh:EGY05_10695 or carh:EGY05_14075 or carh:EGY05_07505 or carh:EGY05_05685 or carh:EGY05_07500.

Biosynthesis of ansamycins
- ribose-5-phosphate + Aminofructose 6-phosphate <=> Iminoerythrose 4-phosphate + Sedoheptulose7-phosphate in the cytosol. 1-deoxy-1-imino-D-erythrose 4-phosphate synthase (EC 2.2.1.1), encoded by carh:EGY05_02340 or carh:EGY05_02345.

Carbon fixation in photosynthetic organisms
- D-fructose-6-phosphate + Glyceraldehyde3-phosphate <=> D-Erythrose4-phosphate + D-Xylulose5-phosphate in the cytosol. Transketolase, Putative (EC 2.2.1.1), encoded by carh:EGY05_02340 or carh:EGY05_02345.
- Glycerone-phosphate + D-Erythrose4-phosphate <=> Sedoheptulose 1,7-bisphosphate in the cytosol. Sedoheptulose 1,7-Bisphosphate D-Glyceraldehyde-3-Phosphate-Lyase (EC 4.1.2.-, 4.1.2.13), encoded by carh:EGY05_22170.

Ethylbenzene degradation
- Benzoyl acetyl-CoA + CoA <=> Benzoyl-CoA + Acetyl-CoA in the cytosol. R05506 (EC 2.3.1.-, 2.3.1.16), encoded by carh:EGY05_00540 or carh:EGY05_07810.

acetyl-CoA fermentation to butanoate II
- 3-Hydroxybutanoyl-CoA + NADP <=> NADPH + H+ + Acetoacetyl-CoA in the cytosol. (S)-3-Hydroxybutanoyl-CoA:NADP+ oxidoreductase (EC 1.1.1.157, 1.1.1.36), encoded by carh:EGY05_00520 or carh:EGY05_12250 or mos:AXE82_04700.

molybdenum cofactor biosynthesis
- Molybdate + 5'-O-{[({[(5aR,8R,9aR)-2-amino-4-oxo-6-sulfanyl-7-sulfido-3,5,5a,8,9a,10-hexahydro-4H-pyrano[3,2-g]pteridin-8-yl]methoxy}phosphinato)oxy]phosphinato}adenosine + H+ <=> Mo-molybdopterin + H2O + AMP in the cytosol. Adenylyl-Molybdopterin:Molybdate Molybdate Transferase (Amp-Forming) (EC 2.10.1.1), encoded by carh:EGY05_06895 or aai:AARI_04680 or iva:Isova_2221.

Phenylpropanoid biosynthesis
- beta-D-Glucosyl-2-coumarinate + H2O <=> beta-D-Glucose + 2-Coumarinate in the cytosol. Beta-D-Glucosyl-2-Coumarinate Glucohydrolase (EC 3.2.1.21), encoded by mfol:DXT68_14260 or salh:HMF8227_00894 or carh:EGY05_12375 or lxy:O159_27230 or carh:EGY05_07260 or bis:DXK01_002960 or carh:EGY05_14320.
- 5-Hydroxyferuloyl-CoA + S-Adenosyl-L-methionine <=> Sinapoyl-CoA + S-Adenosyl-homocysteine + H+ in the cytosol. S-Adenosyl-L-Methionine:Caffeoyl-Coa 3-O-Methyltransferase (EC 2.1.1.104), encoded by carh:EGY05_19350.

Fluorobenzoate degradation
- 5-Fluoromuconolactone + H2O <=> F- + 2 H+ + Maleylacetate in the cytosol. 5-fluoromuconolactone lactonohydrolase (EC 3.1.1.45), encoded by thc:TCCBUS3UF1_17280 or bmed:GYM46_07130 or pym:AK972_4967 or llu:AKJ09_01258 or srub:C2R22_03425.
- 4-Fluoromuconolactone + H2O <=> 2 H+ + F- + Maleylacetate in the cytosol. 4-fluoromuconolactone lactonohydrolase (EC 3.1.1.45), encoded by thc:TCCBUS3UF1_17280 or bmed:GYM46_07130 or pym:AK972_4967 or llu:AKJ09_01258 or srub:C2R22_03425.

Toluene degradation
- 2-Chloro-5-methyl-cis-dienelactone + H2O <=> 2-Chloro-5-methylmaleylacetate + H+ in the cytosol. Dienelactone Hydrolase (EC 3.1.1.45), encoded by thc:TCCBUS3UF1_17280 or bmed:GYM46_07130 or pym:AK972_4967 or llu:AKJ09_01258 or srub:C2R22_03425.
- 3-Chloro-2-methylmaleylacetate + H+ => 3-Chloro-2-methyldienelactone + H2O in the cytosol. Dienelactone Hydrolase (EC 3.1.1.45), encoded by thc:TCCBUS3UF1_17280 or bmed:GYM46_07130 or pym:AK972_4967 or llu:AKJ09_01258 or srub:C2R22_03425.

Xylene degradation
- 4-Methylcatechol + O2 => 2-Hydroxy-5-methyl-cis,cis-muconic semialdehyde + H+ in the cytosol. 4-Methylcatechol:oxygen 2,3-oxidoreductase(decyclizing) (EC 1.13.11.2), encoded by bwd:CT694_18785 or sdj:NCTC13534_00262.
- 3-Methylcatechol + O2 => 2-Hydroxy-6-oxo-hept-2,4-dienoate + H+ in the cytosol. 3-Methylcatechol:oxygen 2,3-oxidoreductase(decyclizing) (EC 1.13.11.2), encoded by bwd:CT694_18785 or sdj:NCTC13534_00262.

Taurine and hypotaurine metabolism
- Taurine + (5-L-Glutamyl)-peptide <=> 5-Glutamyl-taurine + Peptide in the cytosol. (5-L-Glutamyl)-Peptide:Taurine 5-Glutamyltransferase (EC 2.3.2.2), encoded by roo:G5S37_31785 or carh:EGY05_05305.
- ATP + Acetate <=> Acetylphosphate + ADP in the cytosol. Acetate Kinase (Ec:2.7.2.1) (EC 2.7.2.15), encoded by achr:C2U31_11105.

L-lysine degradation VI
- 2-Oxoglutarate + L-Lysine <=> 2-Aminoadipate 6-semialdehyde + L-Glutamate in the cytosol. L-Lysine:2-oxoglutarate 6-aminotransferase (EC 2.6.1.36), encoded by carh:EGY05_07965.

lactose degradation II
- 3-Ketolactose + H2O <=> 3-Keto-beta-D-galactose + beta-D-Glucose in the cytosol. 3-Ketolactose Hydrolase (EC 3.2.1.23), encoded by tep:TepRe1_0750 or alus:STSP2_02529 or paef:R50345_09845.

superpathway of seleno-compound metabolism
- O-Acetyl-L-serine + Selenide <=> Selenocysteine + Acetate in the cytosol. O3-Acetyl-L-serine acetate-lyase (adding hydrogen sulfide) (EC 2.5.1.47), encoded by pfla:Pflav_073950 or carh:EGY05_09505.

Glycosphingolipid biosynthesis - ganglio series
- GM2 + H2O <=> N-Acetyl-beta-D-galactosamine + GM3 in the cytosol. N-Acetyl-D-galactosaminyl-(N-acetylneuraminyl)-D-galactosyl-D- glucosylceramide N-acetylhexosaminohydrolase (EC 3.2.1.52), encoded by gdj:Gdia_1396 or carh:EGY05_04915 or mro:MROS_1591.

base-degraded thiamine salvage
- NH3 + Toxopyrimidine => (4-amino-2-methylpyrimidin-5-yl)methanaminium + H2O + H+ in the cytosol. 4-amino-5-aminomethyl-2-methylpyrimidine aminohydrolase (EC 3.5.99.2), encoded by carh:EGY05_02545.

Lipoic acid metabolism
- Apoprotein + Octanoyl-ACP <=> Protein N6-(octanoyl)lysine + H+ + ACP in the cytosol. octanoyl-[acp]:protein N6-octanoyltransferase (EC 2.3.1.181), encoded by carh:EGY05_05160 or pah:Poras_1205.

D-Alanine metabolism
- L-Alanine <=> D-Alanine in the cytosol. ALAR (EC 5.1.1.1), encoded by nth:Nther_0307 or lul:LPB138_12140.
- ATP + 2 D-Alanine => ADP + Phosphate + H+ + Ala-Ala in the cytosol. ALAALAr (EC 6.3.2.4), encoded by carh:EGY05_01020 or hmr:Hipma_0919 or evi:Echvi_0693.

superpathway of (Kdo)2-lipid A biosynthesis
- D-Ribulose5-phosphate <=> D-Arabinose5-phosphate in the cytosol. D-Arabinose-5-Phosphate Aldose-Ketose-Isomerase (EC 5.3.1.13), encoded by fbu:UJ101_00008 or carh:EGY05_10735.

Aminobenzoate degradation
- Benzamide + H2O => Benzoate + NH3 in the cytosol. Acylamide aminohydrolase (EC 3.5.1.4), encoded by lagg:B0E33_10030.
- o-Nitrobenzoate + 2 NADPH + 2 H+ <=> o-Hydroxylaminobenzoate + H2O + 2 NADP in the cytosol. rxn07541 (EC 1.7.1.-), encoded by ag:BAF56676.

Arachidonic acid metabolism
- 15(S)-HPETE + 2 GSH => Oxidized glutathione + 15(S)-HETE + H2O in the cytosol. Glutathione: 15-HPETE oxidoreductase (EC 1.11.1.9), encoded by carh:EGY05_09900 or pbq:C3V37_04215 or vdn:NCTC11831_01876.
- 5(S)-HPETE + 2 GSH => 5-HETE + H2O + Oxidized glutathione in the cytosol. Glutathione: 5-HPETE oxidoreductase (EC 1.11.1.9), encoded by carh:EGY05_09900 or pbq:C3V37_04215 or vdn:NCTC11831_01876.

Dioxin degradation
- SALC + NADH + O2 + 2 H+ => H2O + NAD + CO2 + Catechol in the cytosol. Salicylate Nadh Oxygen Oxidoreductase 1 Hydroxylating Decarboxylating (EC 1.14.13.1), encoded by paby:Ga0080574_TMP43.

Polycyclic aromatic hydrocarbon degradation
- 1-Hydroxy-2-naphthoate + NADH + O2 + 2 H+ => 1,2-Naphthalenediol + H2O + NAD + CO2 in the cytosol. 1-Hydroxy-2-Naphthoate,Nadh:Oxygen Oxidoreductase (2-Hydroxylating, Decarboxylating) (EC 1.14.13.1, 1.14.13.135), encoded by paby:Ga0080574_TMP43.

Kdo transfer to lipid IVA III (Chlamydia)
- CMP-KDO + kdo2-lipid iva <=> Kdo3-lipid IVA + CMP + H+ in the cytosol. Cmp-3-Deoxy-D-Manno-Oct-2-Ulosonate:(Kdo)2-Lipid Iva 3-Deoxy-D-Manno-Oct-2-Ulosonate Transferase [(2->8) Glycosidic Bond-Forming] (EC 2.4.99.14), encoded by carh:EGY05_19335.

beta-alanine biosynthesis II
- ATP + CoA + Propionate => PPi + AMP + H+ + Propionyl-CoA in the cytosol. Propionate--Coa Ligase (EC 6.2.1.1, 6.2.1.17), encoded by carh:EGY05_05860 or carh:EGY05_05855.

Carbon fixation pathways in prokaryotes
- NADP + Propionyl-CoA <=> NADPH + H+ + Acrylyl-CoA in the cytosol. Propanoyl-Coa:Nadp+ 2-Oxidoreductase, Nucleus (EC 1.3.1.-, 1.3.1.84), encoded by bng:EH206_02650.

enterobacterial common antigen biosynthesis
- UDP-N-acetylglucosamine + Undecaprenylphosphate <=> Undecaprenyl diphospho N-acetyl-glucosamine + UMP in the cytosol. Udp-N-Acetyl-D-Glucosamine:Undecaprenyl-Phosphate N-Acetyl-D-Glucosamine Phosphotransferase (EC 2.7.8.33), encoded by carh:EGY05_19925 or ego:BBD34_05865 or gur:Gura_3046 or dti:Desti_2538 or bun:Bun01g_12450 or ffa:FFWV33_16615.

N-Glycan biosynthesis
- Dolichyl phosphate + H+ + GDP-mannose <=> Dolichyl phosphate D-mannose + GDP in the cytosol. GDPmannose:dolichyl-phosphate O-beta-D-mannosyltransferase (EC 2.4.1.83), encoded by bsol:FSW04_22570 or nur:ATY38_02555 or carh:EGY05_23220 or asul:DFR86_08070.

Ether lipid metabolism
- Plasmenylethanolamine + H2O <=> 1-Alkenyl-2-acylglycerol + H+ + Phosphoethanolamine in the cytosol. Plasmenylethanolamine ethanolamine phosphohydrolase (EC 3.1.4.3), encoded by carh:EGY05_19810 or mnr:ACZ75_02075.
- H2O + Plasmenylethanolamine <=> 2-Acyl-1-(1-alkenyl)-sn-glycero-3-phosphate + H+ + Aminoethanol in the cytosol. R07385 (EC 3.1.4.4), encoded by ddf:DEFDS_1842.

Caprolactam degradation
- 2-Oxepanone + H2O => 6-Hydroxyhexanoate + H+ in the cytosol. epsilon-Caprolactone lactonohydrolase (EC 3.1.1.-, 3.1.1.17), encoded by carh:EGY05_04800 or psl:Psta_4204 or lmoi:VV02_16325.
- N-Cyclohexylformamide + H+ <=> Cyclohexyl isocyanide + H2O in the cytosol. N-cyclohexylformamide hydro-lyase (EC 4.2.1.103), encoded by spir:CWM47_34855 or phh:AFB00_20095.

Butirosin and neomycin biosynthesis
- NAD + FMNH2 <=> NADH + FMN + H+ in the cytosol. FMNH2:NAD+ oxidoreductase (EC 1.5.1.-, 1.5.1.29, 1.5.1.39), encoded by lje:BUE77_07800 or lae:LBAT_1463 or lae:LBAT_1462.
- NADPH + FMN + H+ <=> NADP + FMNH2 in the cytosol. FMN reductase (EC 1.5.1.-, 1.5.1.29, 1.5.1.38), encoded by hoh:Hoch_2460.

C5-Branched dibasic acid metabolism
- Itaconate + ATP + CoA <=> Itaconyl-CoA + ADP + Phosphate in the cytosol. Itaconate--CoA ligase (ADP-forming) (EC 6.2.1.5), encoded by carh:EGY05_17785 or carh:EGY05_16290.

cyanate degradation
- H+ + H2CO3 <=> H2O + CO2 in the cytosol. Carbonic acid hydro-lyase (EC 4.2.1.1), encoded by asip:AQUSIP_11000 or carh:EGY05_23495 or scn:Solca_1877 or carh:EGY05_23510.

Biosynthesis of type II polyketide products
- Plicamycin => 4'-keto-mithramycin + 2 H+ in the cytosol. R09354, encoded by ag:CAK50787.
- epsilon-Rhodomycin T + H2O <=> 15-Demethoxy-epsilon-rhodomycin + H+ + Methanol in the cytosol. epsilon-rhodomycin-T acylhydrolase, encoded by ag:AAA83422.

Bisphenol degradation
- Resacetophenone + O2 => Formate + 2 H+ + 4-Hydroxybenzoate in the cytosol. 2,4'-dihydroxyacetophenone oxidoreductase (C-C-bond-cleaving) (EC 1.13.11.41), encoded by sus:Acid_5716.

dTDP-3-acetamido-alpha-D-fucose biosynthesis
- dTDP-3-amino-3,6-dideoxy-alpha-D-galactopyranose + 2-Oxoglutarate <=> TDP-3-keto-6-deoxy--alphaD-galactose + L-Glutamate in the cytosol. Dtdp-3-Amino-3,6-Dideoxy-Alpha-D-Galactopyranose:2-Oxoglutarate Aminotransferase (EC 2.6.1.90), encoded by ag:AAS55722.

Biosynthesis of siderophore group nonribosomal peptides
- H2O + Isochorismate <=> 2,3-Dihydroxy-2,3-dihydrobenzoate + Pyruvate in the cytosol. Isochorismate pyruvate-hydrolase (EC 3.3.2.1), encoded by thp:BG95_01290.

Tropane, piperidine and pyridine alkaloid biosynthesis
- Tropine + NADP <=> Tropinone + NADPH + H+ in the cytosol. pseudotropine:NADP+ 3-oxidoreductase (EC 1.1.1.206), encoded by rup:DTQ70_09435.

Biosynthesis of 12-, 14- and 16-membered macrolides
- 6 Methylmalonyl-CoA + 6 NADPH + 12 H+ + Propionyl-CoA => 6-Deoxyerythronolide B + H2O + 6 NADP + 7 CoA + 6 CO2 in the cytosol. Propanoyl-Coa:(2S)-Methylmalonyl-Coa Malonyltransferase (Cyclizing) (EC 2.3.1.94), encoded by sen:SACE_0724.

Penicillin and cephalosporin biosynthesis
- ACV + O2 => Isopenicillin N + 2 H2O in the cytosol. rxn03327 (EC 1.21.3.1), encoded by amyy:YIM_39180.

L-methionine biosynthesis IV (archaea)
- 2 Reduced-ferredoxins + 3 H+ + H2S + L-Aspartate4-semialdehyde <=> 2 Oxidized-ferredoxins + H2O + Homocysteine in the cytosol. rxn41427_c (EC 2.8.1.m), no gene assigned.

poly(ribitol phosphate) wall teichoic acid biosynthesis I (B. subtilis)
- Undecaprenyl diphospho N-acetyl-glucosamine + UDP-N-acetyl-D-mannosamine <=> N-Acetyl-beta-D-mannosaminyl-1,4-N-acetyl-D- glucosaminyldiphosphoundecaprenol + UDP in the cytosol. Udp-N-Acetyl-D-Mannosamine:N-Acetyl-Beta-D-Glucosaminyldiphosphoundecaprenol Beta-1,4-N-Acetylmannosaminyltransferase (EC 2.4.1.187), no gene assigned.

assimilatory sulfate reduction II
- 3 H2O + H2S + 6 Oxidized-ferredoxins <=> 6 H+ + Sulfite + 6 Reduced-ferredoxins in the cytosol. SULFITE-REDUCTASE-FERREDOXIN-RXN (EC 1.8.7.1), no gene assigned.

iron reduction and absorption
- 2 Fe2+ [extracellular] <=> 2 Fe2+ [cytosol]. RXN-9458.ce, no gene assigned.

rubber biosynthesis
- Isopentenyldiphosphate + Farnesyldiphosphate => trans,trans,cis-Geranylgeranyl diphosphate + PPi + H+ in the cytosol. Farnesyl Diphosphate:Isopentenyl Diphosphate Farnesyl Cistransferase (EC 2.5.1.-), no gene assigned.

capsaicin biosynthesis
- Isobutyryl-CoA + 3 H2O + H+ + 2 Malonyl-acyl-carrierprotein- <=> (E)-8-methyl-6-nonenoate + 4 O2 + CoA + 2 ACP in the cytosol. RXN-8926, no gene assigned.
- 9 NADPH + 8 H+ + Isobutyryl-CoA + 2 Malonyl-acyl-carrierprotein- <=> 5 H2O + 9 NADP + CoA + 2 ACP + (E)-8-methyl-6-nonenoate in the cytosol. rxn41088_c, no gene assigned.

L-lysine biosynthesis I
- Pyruvate + L-Aspartate4-semialdehyde => Dihydrodipicolinate + 2 H2O + H+ in the cytosol. L-Aspartate-4-Semialdehyde Hydro-Lyase (Adding Pyruvate And Cyclizing) (EC 4.2.1.52), no gene assigned.

chitin degradation I (archaea)
- H2O + N-Acetyl-D-glucosamine <=> Acetate + GLUM in the cytosol. N-Acetyl-D-Glucosaminyl N-Deacetylase (EC 3.5.1.33), no gene assigned.

nitrogen fixation II (flavodoxin)
- 6 Reduced-flavodoxins + H2O + ATP + 7 H+ + N2 <=> 6 Oxidized-flavodoxins + ADP + Phosphate + 2 NH3 in the cytosol. Reduced Flavodoxin:Dinitrogen Oxidoreductase (Atp-Hydrolysing) (EC 1.19.6.1), no gene assigned.

nitrite-dependent anaerobic methane oxidation
- 2 NO <=> O2 + N2 in the cytosol. R09996, no gene assigned.